Tetrahydrofolate interconversion in Nocardia cyriacigeorgica GUH-2

Class: One-carbon metabolism. Proteins placed by automatic annotation (unreviewed entries).

Member: glycine hydroxymethyltransferase (EC 2.1.2.1). Genes: glyA (NOCYR_4589, H6QYU1)
  (6R)-5,10-methylene-5,6,7,8-tetrahydrofolate + glycine + H2O = (6S)-5,6,7,8-tetrahydrofolate + L-serine [RHEA:15481]
Member: methylenetetrahydrofolate reductase (NADH) (EC 1.5.1.54); methylenetetrahydrofolate reductase [NAD(P)H] (EC 1.5.1.20). Genes: metF (NOCYR_1855, H6RCZ7)
  (6S)-5-methyl-5,6,7,8-tetrahydrofolate + NAD(+) = (6R)-5,10-methylene-5,6,7,8-tetrahydrofolate + NADH + H(+) [RHEA:19821]
Member: methenyltetrahydrofolate cyclohydrolase (EC 3.5.4.9); methylenetetrahydrofolate dehydrogenase (NADP(+)) (EC 1.5.1.5). Genes: folD (NOCYR_2369, H6R2V1)
  (6R)-5,10-methenyltetrahydrofolate + H2O = (6R)-10-formyltetrahydrofolate + H(+) [RHEA:23700]
  (6R)-5,10-methylene-5,6,7,8-tetrahydrofolate + NADP(+) = (6R)-5,10-methenyltetrahydrofolate + NADPH [RHEA:22812]
